# Nucleotide metabolism > purines > salvage pathway

Organism: Setaria italica
Source: MapMan bin assignment (PLAZA 5.0)

Nucleotide metabolism > purines > salvage pathway > adenine phosphoribosyltransferase (3):
- Seita.3G370600
- Seita.7G157900
- Seita.1G231800

Nucleotide metabolism > purines > salvage pathway > hypoxanthine/guanine phosphoribosyltransferase (1):
- Seita.3G107700

Nucleotide metabolism > purines > salvage pathway > adenosine kinase (3):
- Seita.1G239800
- Seita.7G168600
- Seita.2G435700

Identifier: 6.1.3
Parent bin: Nucleotide metabolism > purines
Child terms with annotated genes: Nucleotide metabolism > purines > salvage pathway > adenine phosphoribosyltransferase (3); Nucleotide metabolism > purines > salvage pathway > hypoxanthine/guanine phosphoribosyltransferase (1); Nucleotide metabolism > purines > salvage pathway > adenosine kinase (3)
